Clusters of the STRING functional association network
Organism: Oryza glaberrima

Mixed, incl. (1->3)-beta-D-glucan binding, and Tetratricopeptide repeat protein POLLENLESS 3/SULFUR DEFICIENCY-INDUCED 1: I1NU50_ORYGL, I1PDC5_ORYGL, I1Q2U6_ORYGL, I1QBG2_ORYGL, I1QI31_ORYGL, I1QXS1_ORYGL
Mixed, incl. Calmodulin binding protein, C-terminal domain, and Proximal/distal pattern formation: I1NK02_ORYGL, I1P3V9_ORYGL, I1PGW5_ORYGL, I1PVN7_ORYGL, I1QD20_ORYGL, I1R4G2_ORYGL
Mixed, incl. Protein of unknown function (DUF616), and Zinc finger protein 3-like: I1NKL4_ORYGL, I1P487_ORYGL, I1PNT2_ORYGL, I1QBZ8_ORYGL, I1QR84_ORYGL
Mixed, incl. ETO1-like, and Ubiquitin-2 like Rad60 SUMO-like: I1P4B4_ORYGL, I1PAC9_ORYGL, I1PAY5_ORYGL, I1PFY2_ORYGL, I1PTV9_ORYGL
Mixed, incl. Tetraspani, plant, and Lateral organ boundaries, LOB: I1NP74_ORYGL, I1P7L2_ORYGL, I1P9J6_ORYGL, I1PHH4_ORYGL, I1PY93_ORYGL, I1Q7K5_ORYGL, I1QBG5_ORYGL, I1QGY9_ORYGL, I1QKH3_ORYGL, I1QMP9_ORYGL, I1QMS6_ORYGL, I1QXJ2_ORYGL
Mixed, incl. Transcription factor RADIALIS-like, and Glycosyl transferase family group 2: I1P7L2_ORYGL, I1P9J6_ORYGL, I1Q7K5_ORYGL, I1QBG5_ORYGL, I1QMS6_ORYGL, I1QXJ2_ORYGL
Mixed, incl. Tetraspanin, conserved site, and Topless family: I1NKL9_ORYGL, I1PFM3_ORYGL, I1Q475_ORYGL, I1QFW9_ORYGL, I1R4P3_ORYGL
Mostly uncharacterized, incl. BAP29/BAP31, transmembrane domain, and ETO1-like: I1NUK5_ORYGL, I1P3T9_ORYGL, I1P9B9_ORYGL, I1PBA3_ORYGL, I1PLM1_ORYGL, I1PS17_ORYGL, I1PXV9_ORYGL, I1Q725_ORYGL, I1QEX3_ORYGL, I1QF93_ORYGL, I1R190_ORYGL, I1R7Z2_ORYGL
Mixed, incl. BAP29/BAP31, transmembrane domain, and ETO1-like: I1NUK5_ORYGL, I1P9B9_ORYGL, I1PBA3_ORYGL, I1QEX3_ORYGL, I1R190_ORYGL
Mixed, incl. C2H2-type zinc-finger protein AZF1/2/3-like, and Regulation of seed germination: I1NQ08_ORYGL, I1P173_ORYGL, I1PK44_ORYGL, I1PXF9_ORYGL, I1QBT1_ORYGL
Mixed, incl. Plant-type primary cell wall biogenesis, and Zinc finger protein GIS/GIS2/ZFP8: I1NYB2_ORYGL, I1P5M2_ORYGL, I1PCK2_ORYGL, I1PW37_ORYGL, I1PY12_ORYGL, I1Q0G3_ORYGL, I1Q2X4_ORYGL, I1QBP7_ORYGL, I1QFV7_ORYGL, I1QYE0_ORYGL
Mixed, incl. Protein of unknown function (DUF616), and Transcription factor RADIALIS-like: I1P5M2_ORYGL, I1PY12_ORYGL, I1Q2X4_ORYGL, I1QFV7_ORYGL, I1QYE0_ORYGL
Mixed, incl. LOB domain-containing protein, and Zinc finger protein 3-like: I1PDG0_ORYGL, I1QBG6_ORYGL, I1QKB5_ORYGL, I1R444_ORYGL, I1R449_ORYGL
Mixed, incl. Regulation of binding, and ETO1-like: I1NVS1_ORYGL, I1Q5H3_ORYGL, I1Q8I2_ORYGL, I1QQX2_ORYGL, I1R7T3_ORYGL
Mostly uncharacterized, incl. Protein SPIRAL1-like, and Cyclin, N-terminal domain: I1P6M6_ORYGL, I1P7I8_ORYGL, I1P894_ORYGL, I1PDD9_ORYGL, I1PP45_ORYGL, I1PVR6_ORYGL, I1Q976_ORYGL, I1QBG3_ORYGL, I1QNC1_ORYGL, I1QQB2_ORYGL, I1QYW4_ORYGL, I1R1Z6_ORYGL, I1R8V6_ORYGL, I1R8Y1_ORYGL
Mixed, incl. Protein SPIRAL1-like, and Cyclin, N-terminal domain: I1P7I8_ORYGL, I1PP45_ORYGL, I1Q976_ORYGL, I1QBG3_ORYGL, I1QNC1_ORYGL, I1R1Z6_ORYGL, I1R8Y1_ORYGL
Mixed, incl. ZF-HD protein dimerisation region, and AT-hook motif nuclear-localized protein: I1P6M6_ORYGL, I1P894_ORYGL, I1PDD9_ORYGL, I1QQB2_ORYGL, I1QYW4_ORYGL
Transmembrane amino acid transporter protein, and S-receptor-like serine/threonine-protein kinase: I1NW99_ORYGL, I1PJC3_ORYGL, I1PJC4_ORYGL, I1PJC7_ORYGL, I1PJC9_ORYGL, I1PJD0_ORYGL
Mixed, incl. GRAM domain, and Protein PSK SIMULATOR: I1NQ83_ORYGL, I1NSN4_ORYGL, I1NTU5_ORYGL, I1NW04_ORYGL, I1NWM8_ORYGL, I1P8C5_ORYGL, I1P8S7_ORYGL, I1PDR1_ORYGL, I1PNN0_ORYGL, I1Q0P3_ORYGL, I1Q0Q1_ORYGL, I1Q3I8_ORYGL, I1Q5D6_ORYGL, I1QBE6_ORYGL, I1QEG7_ORYGL, I1QVB2_ORYGL, I1QY79_ORYGL, I1R3K4_ORYGL, I1R500_ORYGL
Mixed, incl. GRAM domain, and Protein PSK SIMULATOR: I1NTU5_ORYGL, I1NWM8_ORYGL, I1P8C5_ORYGL, I1P8S7_ORYGL, I1PDR1_ORYGL, I1PNN0_ORYGL, I1Q0P3_ORYGL, I1Q0Q1_ORYGL, I1Q3I8_ORYGL, I1Q5D6_ORYGL, I1QBE6_ORYGL, I1QEG7_ORYGL, I1QY79_ORYGL, I1R3K4_ORYGL
Mixed, incl. Protein of unknown function (DUF616), and Fucosylation: I1NTU5_ORYGL, I1P8S7_ORYGL, I1PNN0_ORYGL, I1Q5D6_ORYGL, I1QEG7_ORYGL
Mixed, incl. GRAM domain, and Protein PSK SIMULATOR: I1NWM8_ORYGL, I1Q0P3_ORYGL, I1Q0Q1_ORYGL, I1Q3I8_ORYGL, I1QBE6_ORYGL, I1QY79_ORYGL, I1R3K4_ORYGL
Mixed, incl. Protein of unknown function (DUF1005), and Plant protein of unknown function (DUF639): I1NQ65_ORYGL, I1P7R4_ORYGL, I1Q1E9_ORYGL, I1QFY3_ORYGL, I1QRX4_ORYGL, I1QVP4_ORYGL
Mixed, incl. GEM-like protein, and Homeodomain, ZF-HD class: I1NLS8_ORYGL, I1NWT1_ORYGL, I1NWV6_ORYGL, I1PC79_ORYGL, I1PN72_ORYGL, I1PN73_ORYGL, I1PND2_ORYGL, I1Q5A7_ORYGL, I1QJI0_ORYGL, I1QPM7_ORYGL, I1R905_ORYGL
Mixed, incl. Protein PSK SIMULATOR, and GEM-like protein: I1NWT1_ORYGL, I1NWV6_ORYGL, I1PC79_ORYGL, I1PN72_ORYGL, I1Q5A7_ORYGL, I1QPM7_ORYGL
Mixed, incl. GEM-like protein, and Homeodomain, ZF-HD class: I1NLS8_ORYGL, I1PN73_ORYGL, I1PND2_ORYGL, I1QJI0_ORYGL, I1R905_ORYGL
Cellulose biosynthesis, and COBRA-like protein: I1NRP8_ORYGL, I1PCA5_ORYGL, I1PSR2_ORYGL, I1QP10_ORYGL, I1QVA2_ORYGL
Mixed, incl. Regulatory protein NPR, central domain, and Seed dormancy control: I1NL33_ORYGL, I1NRZ1_ORYGL, I1NSG7_ORYGL, I1NTJ1_ORYGL, I1NV82_ORYGL, I1PAR7_ORYGL, I1PER1_ORYGL, I1PPK9_ORYGL, I1PPQ2_ORYGL, I1PR84_ORYGL, I1PZ09_ORYGL, I1Q3N6_ORYGL, I1QDE1_ORYGL, I1QG57_ORYGL, I1QHT4_ORYGL, I1QHZ4_ORYGL, I1QRM6_ORYGL, I1QSU2_ORYGL, I1QZU4_ORYGL, I1QZV0_ORYGL, I1QZV1_ORYGL, I1R3W2_ORYGL
Regulatory protein NPR, central domain, and Seed dormancy control: I1NL33_ORYGL, I1NRZ1_ORYGL, I1NTJ1_ORYGL, I1NV82_ORYGL, I1PAR7_ORYGL, I1PPK9_ORYGL, I1PPQ2_ORYGL, I1PR84_ORYGL, I1PZ09_ORYGL, I1Q3N6_ORYGL, I1QDE1_ORYGL, I1QG57_ORYGL, I1QHT4_ORYGL, I1QSU2_ORYGL, I1QZU4_ORYGL, I1R3W2_ORYGL
Regulatory protein NPR, central domain, and Seed dormancy control: I1NL33_ORYGL, I1NRZ1_ORYGL, I1NTJ1_ORYGL, I1NV82_ORYGL, I1PAR7_ORYGL, I1PPQ2_ORYGL, I1PR84_ORYGL, I1PZ09_ORYGL, I1QDE1_ORYGL, I1QG57_ORYGL, I1R3W2_ORYGL
Regulatory protein NPR, and Seed dormancy control: I1NL33_ORYGL, I1NRZ1_ORYGL, I1PAR7_ORYGL, I1PZ09_ORYGL, I1QG57_ORYGL
Mixed, incl. CCAAT/enhancer-binding protein C/EBP, and MYB-CC type transfactor, LHEQLE motif: I1NSG7_ORYGL, I1QHZ4_ORYGL, I1QRM6_ORYGL, I1QZV0_ORYGL, I1QZV1_ORYGL
ZF-HD protein dimerisation region, and At4g08330-like: I1NT20_ORYGL, I1PEI2_ORYGL, I1PLF3_ORYGL, I1QBV6_ORYGL, I1QIZ1_ORYGL
Mostly uncharacterized, incl. Basic helix-loop-helix leucine zipper transcription factor, and Clathrin light chain: I1NMA6_ORYGL, I1NP37_ORYGL, I1NSB3_ORYGL, I1NTL1_ORYGL, I1P235_ORYGL, I1P3V6_ORYGL, I1P4J8_ORYGL, I1P944_ORYGL, I1PAH7_ORYGL, I1PAI1_ORYGL, I1PAL5_ORYGL, I1PDE7_ORYGL, I1PF29_ORYGL, I1PF83_ORYGL, I1PFV1_ORYGL, I1PL08_ORYGL, I1PLP1_ORYGL, I1PNH0_ORYGL, I1PP65_ORYGL, I1PP82_ORYGL, I1PQY9_ORYGL, I1PR39_ORYGL, I1PT78_ORYGL, I1PWP3_ORYGL, I1PZF1_ORYGL, I1PZF6_ORYGL, I1Q0D6_ORYGL, I1Q0K8_ORYGL, I1Q1H1_ORYGL, I1Q3W3_ORYGL, I1QAJ0_ORYGL, I1QF15_ORYGL, I1QFH3_ORYGL, I1QH58_ORYGL, I1QLG7_ORYGL, I1QPS2_ORYGL, I1QQ65_ORYGL, I1R3C7_ORYGL
Mostly uncharacterized, incl. Early nodulin 93 ENOD93 protein, and Basic helix-loop-helix leucine zipper transcription factor: I1NMA6_ORYGL, I1NP37_ORYGL, I1NTL1_ORYGL, I1P4J8_ORYGL, I1PAI1_ORYGL, I1PAL5_ORYGL, I1PF29_ORYGL, I1PF83_ORYGL, I1PLP1_ORYGL, I1PNH0_ORYGL, I1PP65_ORYGL, I1PP82_ORYGL, I1PR39_ORYGL, I1PT78_ORYGL, I1PWP3_ORYGL, I1PZF1_ORYGL, I1PZF6_ORYGL, I1Q0K8_ORYGL, I1QF15_ORYGL, I1QH58_ORYGL, I1QPS2_ORYGL
Mixed, incl. Basic helix-loop-helix leucine zipper transcription factor, and Protein of unknown function (DUF3537): I1NMA6_ORYGL, I1NTL1_ORYGL, I1P4J8_ORYGL, I1PAI1_ORYGL, I1PF29_ORYGL, I1PF83_ORYGL, I1PLP1_ORYGL, I1PP65_ORYGL, I1PP82_ORYGL, I1PT78_ORYGL, I1QH58_ORYGL, I1QPS2_ORYGL
Mixed, incl. Salicylic acid biosynthetic process, and Zinc finger protein 3-like: I1NMA6_ORYGL, I1PAI1_ORYGL, I1PF29_ORYGL, I1PF83_ORYGL, I1PP65_ORYGL, I1PP82_ORYGL, I1QH58_ORYGL
Mixed, incl. Protein of unknown function (DUF3537), and Basic helix-loop-helix leucine zipper transcription factor: I1NTL1_ORYGL, I1P4J8_ORYGL, I1PLP1_ORYGL, I1PT78_ORYGL, I1QPS2_ORYGL
Mixed, incl. Early nodulin 93 ENOD93 protein, and Senescence regulator: I1PNH0_ORYGL, I1PR39_ORYGL, I1PZF6_ORYGL, I1Q0K8_ORYGL, I1QF15_ORYGL
Mixed, incl. Clathrin light chain, and Basic helix-loop-helix leucine zipper transcription factor: I1NSB3_ORYGL, I1P235_ORYGL, I1P3V6_ORYGL, I1P944_ORYGL, I1PAH7_ORYGL, I1PDE7_ORYGL, I1PFV1_ORYGL, I1PL08_ORYGL, I1PQY9_ORYGL, I1Q0D6_ORYGL, I1Q1H1_ORYGL, I1Q3W3_ORYGL, I1QAJ0_ORYGL, I1QFH3_ORYGL, I1QLG7_ORYGL, I1QQ65_ORYGL, I1R3C7_ORYGL
